# Glycerolipid metabolism - Fomitiporia mediterranea
KEGG pathway fme00561
Organism: Fomitiporia mediterranea (Eukaryotes > Fungi > Basidiomycetes > Agaricomycetes)
Genes are placed on KEGG's reference pathway by orthology. The organism may not use every step.
Class: Metabolism > Lipid metabolism

Acylglycerol degradation (module M00098, complete in this genome):
(1) Triacylglycerol => 1,2-Diacyl-sn-glycerol. Triacylglycerol + H2O <=> 1,2-Diacyl-sn-glycerol + Fatty acid (R02250, EC 3.1.1.3). Catalysed by triacylglycerol lipase: FOMMEDRAFT_120870, FOMMEDRAFT_171105; lipase ATG15: FOMMEDRAFT_104178, FOMMEDRAFT_119753, FOMMEDRAFT_77368.
(2) 1,2-Diacyl-sn-glycerol => 1-Acylglycerol. 1,2-Diacyl-sn-glycerol + H2O <=> 1-Acylglycerol + Fatty acid (R02687, EC 3.1.1.3). Catalysed by triacylglycerol lipase: FOMMEDRAFT_120870, FOMMEDRAFT_171105; lipase ATG15: FOMMEDRAFT_104178, FOMMEDRAFT_119753, FOMMEDRAFT_77368.
(3) 1-Acylglycerol => Glycerol. 1-Acylglycerol + H2O <=> Glycerol + Fatty acid (R01351, EC 3.1.1.23). Catalysed by acylglycerol lipase: FOMMEDRAFT_142803.

Triacylglycerol biosynthesis (module M00089, partly present):
(1) sn-Glycerol 3-phosphate => 1-Acyl-sn-glycerol 3-phosphate. sn-Glycerol 3-phosphate + Acyl-CoA <=> 1-Acyl-sn-glycerol 3-phosphate + CoA (R00851, EC 2.3.1.15). Catalysed by glycerol-3-phosphate O-acyltransferase / dihydroxyacetone phosphate acyltransferase: FOMMEDRAFT_122573, FOMMEDRAFT_164667, FOMMEDRAFT_166212, FOMMEDRAFT_85043.
(2) 1-Acyl-sn-glycerol 3-phosphate => Phosphatidate. Phosphatidate + CoA <=> 1-Acyl-sn-glycerol 3-phosphate + Acyl-CoA (R02241, EC 2.3.1.51). Catalysed by lysophosphatidate acyltransferase: FOMMEDRAFT_35507; lysophospholipid acyltransferase: FOMMEDRAFT_125536.
(3) Phosphatidate => 1,2-Diacyl-sn-glycerol. Phosphatidate + H2O <=> 1,2-Diacyl-sn-glycerol + Orthophosphate (R02239, EC 3.1.3.4). Catalysed by phosphatidate phosphatase LPIN: FOMMEDRAFT_126517; diacylglycerol diphosphate phosphatase / phosphatidate phosphatase: FOMMEDRAFT_109747, FOMMEDRAFT_165124, FOMMEDRAFT_20865.
(4) 1,2-Diacyl-sn-glycerol => Triacylglycerol. Reaction R02251. No gene is listed for this step.

Further reactions:
  Glycerol => sn-Glycerol 3-phosphate. ATP + Glycerol <=> ADP + sn-Glycerol 3-phosphate (R00847, EC 2.7.1.30). Catalysed by glycerol kinase: FOMMEDRAFT_143781.
  Digalactosyl-diacylglycerol => 1,2-Diacyl-3-beta-D-galactosyl-sn-glycerol. Digalactosyl-diacylglycerol + H2O <=> 1,2-Diacyl-3-beta-D-galactosyl-sn-glycerol + D-Galactose (R04470, EC 3.2.1.22). Catalysed by alpha-galactosidase: FOMMEDRAFT_127614, FOMMEDRAFT_148799, FOMMEDRAFT_23758, FOMMEDRAFT_82653.
  1,2-Diacyl-sn-glycerol => Triacylglycerol. Phospholipid + 1,2-Diacyl-sn-glycerol <=> Lysophospholipid + Triacylglycerol (R05333, EC 2.3.1.158). Catalysed by phospholipid:diacylglycerol acyltransferase: FOMMEDRAFT_16796.
  Glycerone => Glycerone phosphate. ATP + Glycerone <=> ADP + Glycerone phosphate (R01011, EC 2.7.1.29). Catalysed by triose/dihydroxyacetone kinase / FAD-AMP lyase (cyclizing): FOMMEDRAFT_166668, FOMMEDRAFT_73790.
  D-Glyceraldehyde <=> D-Glycerate. D-Glyceraldehyde + NAD+ + H2O <=> D-Glycerate + NADH + H+ (R01752, EC 1.2.1.3). Catalysed by aldehyde dehydrogenase (NAD+): FOMMEDRAFT_105503, FOMMEDRAFT_147108, FOMMEDRAFT_19857, FOMMEDRAFT_21482, FOMMEDRAFT_89325; aldehyde dehydrogenase family 7 member A1: FOMMEDRAFT_109130.
  D-Glycerate => 3-Phospho-D-glycerate. ATP + D-Glycerate <=> ADP + 3-Phospho-D-glycerate (R01514, EC 2.7.1.31). Catalysed by D-glycerate 3-kinase: FOMMEDRAFT_101486.
  Glycerol <=> Glycerone. Glycerol + NADP+ <=> Glycerone + NADPH + H+ (R01039, EC 1.1.1.156). Catalysed by glycerol 2-dehydrogenase (NADP+): FOMMEDRAFT_114903, FOMMEDRAFT_137507, FOMMEDRAFT_162426, FOMMEDRAFT_92434, FOMMEDRAFT_94670, FOMMEDRAFT_98061.
  Glycerol <=> D-Glyceraldehyde. Glycerol + NADP+ <=> D-Glyceraldehyde + NADPH + H+ (R01041, EC 1.1.1.2). Catalysed by alcohol dehydrogenase (NADP+): FOMMEDRAFT_104778, FOMMEDRAFT_132057.

Modules complete in this genome:
  Acylglycerol degradation (M00098)
